Pathway: Fatty acid degradation - Glutamicibacter creatinolyticus
KEGG pathway gcr00071
Organism: Glutamicibacter creatinolyticus (Prokaryotes > Bacteria > Actinomycetota > Glutamicibacter)
The steps and any description are KEGG's general ones. This genome's genes are matched to them by orthology.
Class: Metabolism > Lipid metabolism

beta-Oxidation (module M00087, partly present)
Step 1: Palmitoyl-CoA => trans-Hexadec-2-enoyl-CoA. Palmitoyl-CoA + FAD <=> trans-Hexadec-2-enoyl-CoA + FADH2 (R01279, EC 1.3.3.6). Catalysed by acyl-CoA oxidase: GcLGCM259_1388.
Step 2: trans-Hexadec-2-enoyl-CoA <=> (S)-3-Hydroxyhexadecanoyl-CoA. Reaction R04738. No gene is listed for this step.
Step 3: (S)-3-Hydroxyhexadecanoyl-CoA <=> 3-Oxopalmitoyl-CoA. Reaction R04737. No gene is listed for this step.
Step 4: 3-Oxopalmitoyl-CoA <=> Tetradecanoyl-CoA + Acetyl-CoA. Tetradecanoyl-CoA + Acetyl-CoA <=> CoA + 3-Oxopalmitoyl-CoA (R03991, EC 2.3.1.16). Catalysed by acetyl-CoA acyltransferase: GcLGCM259_1761.
Step 5: Tetradecanoyl-CoA => trans-Tetradec-2-enoyl-CoA. Tetradecanoyl-CoA + FAD <=> trans-Tetradec-2-enoyl-CoA + FADH2 (R03990, EC 1.3.3.6). Catalysed by acyl-CoA oxidase: GcLGCM259_1388.
Step 6: trans-Tetradec-2-enoyl-CoA <=> (S)-3-Hydroxytetradecanoyl-CoA. Reaction R04740. No gene is listed for this step.
Step 7: (S)-3-Hydroxytetradecanoyl-CoA <=> 3-Oxotetradecanoyl-CoA. Reaction R04739. No gene is listed for this step.
Step 8: 3-Oxotetradecanoyl-CoA <=> Lauroyl-CoA + Acetyl-CoA. Lauroyl-CoA + Acetyl-CoA <=> CoA + 3-Oxotetradecanoyl-CoA (R03858, EC 2.3.1.16). Catalysed by acetyl-CoA acyltransferase: GcLGCM259_1761.
Step 9: Lauroyl-CoA => 2-trans-Dodecenoyl-CoA. Lauroyl-CoA + FAD <=> 2-trans-Dodecenoyl-CoA + FADH2 (R03857, EC 1.3.3.6). Catalysed by acyl-CoA oxidase: GcLGCM259_1388.
Step 10: 2-trans-Dodecenoyl-CoA <=> (S)-3-Hydroxydodecanoyl-CoA. Reaction R04170. No gene is listed for this step.
Step 11: (S)-3-Hydroxydodecanoyl-CoA <=> 3-Oxododecanoyl-CoA. Reaction R04741. No gene is listed for this step.
Step 12: 3-Oxododecanoyl-CoA <=> Decanoyl-CoA + Acetyl-CoA. Decanoyl-CoA + Acetyl-CoA <=> CoA + 3-Oxododecanoyl-CoA (R04742, EC 2.3.1.16). Catalysed by acetyl-CoA acyltransferase: GcLGCM259_1761.
Step 13: Decanoyl-CoA => trans-Dec-2-enoyl-CoA. Decanoyl-CoA + FAD <=> trans-Dec-2-enoyl-CoA + FADH2 (R04754, EC 1.3.3.6). Catalysed by acyl-CoA oxidase: GcLGCM259_1388.
Step 14: trans-Dec-2-enoyl-CoA <=> (S)-Hydroxydecanoyl-CoA. Reaction R04744. No gene is listed for this step.
Step 15: (S)-Hydroxydecanoyl-CoA <=> 3-Oxodecanoyl-CoA. Reaction R04743. No gene is listed for this step.
Step 16: 3-Oxodecanoyl-CoA <=> Octanoyl-CoA + Acetyl-CoA. Octanoyl-CoA + Acetyl-CoA <=> CoA + 3-Oxodecanoyl-CoA (R03778, EC 2.3.1.16). Catalysed by acetyl-CoA acyltransferase: GcLGCM259_1761.
Step 17: Octanoyl-CoA => trans-Oct-2-enoyl-CoA. Octanoyl-CoA + FAD <=> trans-Oct-2-enoyl-CoA + FADH2 (R03777, EC 1.3.3.6). Catalysed by acyl-CoA oxidase: GcLGCM259_1388.
Step 18: trans-Oct-2-enoyl-CoA <=> (S)-3-Hydroxyoctanoyl-CoA. Reaction R04746. No gene is listed for this step.
Step 19: (S)-3-Hydroxyoctanoyl-CoA <=> 3-Oxooctanoyl-CoA. Reaction R04745. No gene is listed for this step.
Step 20: 3-Oxooctanoyl-CoA <=> Hexanoyl-CoA + Acetyl-CoA. Hexanoyl-CoA + Acetyl-CoA <=> CoA + 3-Oxooctanoyl-CoA (R04747, EC 2.3.1.16). Catalysed by acetyl-CoA acyltransferase: GcLGCM259_1761.
Step 21: Hexanoyl-CoA => trans-Hex-2-enoyl-CoA. Hexanoyl-CoA + FAD <=> trans-Hex-2-enoyl-CoA + FADH2 (R04751, EC 1.3.3.6). Catalysed by acyl-CoA oxidase: GcLGCM259_1388.
Step 22: trans-Hex-2-enoyl-CoA <=> (S)-Hydroxyhexanoyl-CoA. Reaction R04749. No gene is listed for this step.
Step 23: (S)-Hydroxyhexanoyl-CoA <=> 3-Oxohexanoyl-CoA. Reaction R04748. No gene is listed for this step.
Step 24: 3-Oxohexanoyl-CoA <=> Butanoyl-CoA + Acetyl-CoA. Acetyl-CoA + Butanoyl-CoA <=> CoA + 3-Oxohexanoyl-CoA (R01177, EC 2.3.1.16, 2.3.1.9). Catalysed by acetyl-CoA C-acetyltransferase: GcLGCM259_1273, GcLGCM259_1390, GcLGCM259_1653, GcLGCM259_2093, GcLGCM259_2503, GcLGCM259_2623; acetyl-CoA acyltransferase: GcLGCM259_1761.
Step 25: Butanoyl-CoA => Crotonoyl-CoA. Butanoyl-CoA + FAD <=> FADH2 + Crotonoyl-CoA (R01175, EC 1.3.3.6). Catalysed by acyl-CoA oxidase: GcLGCM259_1388.
Step 26: Crotonoyl-CoA <=> (S)-3-Hydroxybutanoyl-CoA. Reaction R03026. No gene is listed for this step.
Step 27: (S)-3-Hydroxybutanoyl-CoA <=> Acetoacetyl-CoA. Reaction R01975. No gene is listed for this step.
Step 28: Acetoacetyl-CoA <=> Acetyl-CoA. 2 Acetyl-CoA <=> CoA + Acetoacetyl-CoA (R00238, EC 2.3.1.16, 2.3.1.9). Catalysed by acetyl-CoA C-acetyltransferase: GcLGCM259_1273, GcLGCM259_1390, GcLGCM259_1653, GcLGCM259_2093, GcLGCM259_2503, GcLGCM259_2623; acetyl-CoA acyltransferase: GcLGCM259_1761.

Further reactions
* Hexadecanoic acid <=> Palmitoyl-CoA. ATP + Hexadecanoic acid + CoA <=> AMP + Palmitoyl-CoA + Diphosphate (R01280, EC 6.2.1.3). Catalysed by long-chain-fatty-acid---CoA ligase: GcLGCM259_0624, GcLGCM259_0981, fadD (GcLGCM259_2488), lcfB_1 (GcLGCM259_2548).
* Glutaryl-CoA => Crotonoyl-CoA. Glutaryl-CoA + FAD <=> FADH2 + Crotonoyl-CoA + CO2 (R02487, EC 1.3.8.6). Catalysed by glutaryl-CoA dehydrogenase: acrC (GcLGCM259_0172), GcLGCM259_0494, GcLGCM259_0728, GcLGCM259_2365, GcLGCM259_2622.
* Primary alcohol <=> Aldehyde. Primary alcohol + NAD+ <=> Aldehyde + NADH + H+ (R00623, EC 1.1.1.1). Catalysed by alcohol dehydrogenase, propanol-preferring: GcLGCM259_0131.
* Aldehyde <=> Fatty acid. Aldehyde + NAD+ + H2O <=> Fatty acid + NADH + H+ (R00631, EC 1.2.1.3). Catalysed by aldehyde dehydrogenase (NAD+): alkH (GcLGCM259_0055), GcLGCM259_0579.
* Oxidized rubredoxin => Reduced rubredoxin. 2 Reduced rubredoxin + NAD+ + H+ <=> 2 Oxidized rubredoxin + NADH (R02000, EC 1.18.1.3). Catalysed by 3-phenylpropionate/trans-cinnamate dioxygenase ferredoxin reductase component: GcLGCM259_2415, GcLGCM259_2762.

Modules complete in this genome
* beta-Oxidation, acyl-CoA synthesis (M00086)
